Organism: Solidesulfovibrio magneticus RS-1. Proteins placed by automatic annotation (unreviewed entries).

Sub-pathway: D-glyceraldehyde 3-phosphate and glycerone phosphate from D-glucose
Step 3 of 4: 6-phosphofructokinase (EC 2.7.1.11); diphosphate--fructose-6-phosphate 1-phosphotransferase (EC 2.7.1.90). Genes: DMR_35530 (C4XLA5), DMR_38050 (C4XMZ3)
  beta-D-fructose 6-phosphate + ATP = beta-D-fructose 1,6-bisphosphate + ADP + H(+) [RHEA:16109]
  beta-D-fructose 6-phosphate + diphosphate = beta-D-fructose 1,6-bisphosphate + phosphate + H(+) [RHEA:13613]

Sub-pathway: D-glyceraldehyde 3-phosphate from glycerone phosphate
Step 1 of 1: triose-phosphate isomerase (EC 5.3.1.1). Genes: tpiA (DMR_18320, C4XQF8)
  D-glyceraldehyde 3-phosphate = dihydroxyacetone phosphate [RHEA:18585]

Sub-pathway: pyruvate from D-glyceraldehyde 3-phosphate
Step 2 of 5: phosphoglycerate kinase (EC 2.7.2.3). Genes: pgk (DMR_18310, C4XQF7)
  (2R)-3-phosphoglycerate + ATP = (2R)-3-phospho-glyceroyl phosphate + ADP [RHEA:14801]
Step 3 of 5: phosphoglycerate mutase (2,3-diphosphoglycerate-dependent) (EC 5.4.2.11); phosphoglycerate mutase (2,3-diphosphoglycerate-independent) (EC 5.4.2.12). Genes: gpmI (DMR_25420, C4XU11)
  (2R)-2-phosphoglycerate = (2R)-3-phosphoglycerate [RHEA:15901]
Step 5 of 5: pyruvate kinase (EC 2.7.1.40). Genes: pyk (DMR_05180, C4XI47)
  pyruvate + ATP = phosphoenolpyruvate + ADP + H(+) [RHEA:18157]

Pathway: glycolysis (carbohydrate degradation) in Solidesulfovibrio magneticus RS-1.
